Hexose metabolism in Streptomyces mimosae

Class: Carbohydrate metabolism. Proteins placed by automatic annotation (unreviewed entries).

Member: aldose 1-epimerase (EC 5.1.3.3). Genes: FH607_000465 (A0A5N6ARX3)
  alpha-D-glucose = beta-D-glucose [RHEA:10264]
